EMBL GEMs Oceanobacillus damuensis PT 20: Pentose phosphate pathway
Organism: Oceanobacillus damuensis PT 20
10 reactions and 12 genes.
The model file names no subsystems; reactions are grouped by the subsystem or pathway that their identifiers have in BiGG, VMH, KEGG or MetaCyc, so a group may be only a fragment of its pathway.

1. Sedoheptulose 1,7-bisphosphate D-glyceraldehyde-3-phosphate-lyase (FBA3), EC 4.1.2.13
   Sedoheptulose 1,7-bisphosphate ⇌ Dihydroxyacetone phosphate + D-Erythrose 4-phosphate  (cytosol)

2. Transaldolase (TALA), EC 2.2.1.2
   Glyceraldehyde 3-phosphate + Sedoheptulose 7-phosphate ⇌ D-Erythrose 4-phosphate + D-Fructose 6-phosphate  (cytosol)
   Genes: WP_067728518.1 or WP_067729282.1

3. Transketolase (TKT2), EC 2.2.1.1
   D-Erythrose 4-phosphate + D-Xylulose 5-phosphate ⇌ D-Fructose 6-phosphate + Glyceraldehyde 3-phosphate  (cytosol)
   Genes: WP_067727590.1

4. Transketolase (TKT1), EC 2.2.1.1
   Alpha-D-Ribose 5-phosphate + D-Xylulose 5-phosphate ⇌ Glyceraldehyde 3-phosphate + Sedoheptulose 7-phosphate  (cytosol)
   Genes: WP_067727590.1

5. Glucose 6-phosphate dehydrogenase (G6PDH2r), EC 1.1.1.49
   D-Glucose 6-phosphate + NADP+ ⇌ 6-phospho-D-glucono-1,5-lactone + H+ + NADPH  (cytosol)
   Genes: WP_067728597.1 or WP_084268754.1

6. Glucose 6 phosphate isomerase (G6PI), EC 5.3.1.9
   D-Glucose 6-phosphate ⇌ Beta D glucose 6 phosphate  (cytosol)
   Genes: WP_067725688.1

7. Phosphogluconate dehydrogenase (GND), EC 1.1.1.44
   6-Phospho-D-gluconate + NADP+ → CO2 + NADPH + D-Ribulose 5-phosphate  (cytosol)
   Genes: WP_067727596.1

8. Ribulose 5-phosphate 3-epimerase (RPE), EC 5.1.3.1
   D-Ribulose 5-phosphate ⇌ D-Xylulose 5-phosphate  (cytosol)
   Genes: WP_067727601.1 or WP_067730873.1

9. Ribose-5-phosphate isomerase (RPI), EC 5.3.1.6
   Alpha-D-Ribose 5-phosphate ⇌ D-Ribulose 5-phosphate  (cytosol)
   Genes: WP_067727591.1 or WP_067728999.1

10. Sedoheptulose-bisphosphatase (SBP), EC 3.1.3.37
   H2O + Sedoheptulose 1,7-bisphosphate → Phosphate + Sedoheptulose 7-phosphate  (cytosol)
   Genes: WP_067727593.1